Chorismate biosynthesis in Streptomyces luteoverticillatus

Class: Metabolic intermediate biosynthesis. Proteins placed by automatic annotation (unreviewed entries).

Sub-pathway: chorismate from D-erythrose 4-phosphate and phosphoenolpyruvate
Step 1 of 7: 3-deoxy-7-phosphoheptulonate synthase (EC 2.5.1.54). Genes: EKH77_08255 (A0A3S9PFN8)
  D-erythrose 4-phosphate + phosphoenolpyruvate + H2O = 7-phospho-2-dehydro-3-deoxy-D-arabino-heptonate + phosphate [RHEA:14717]
Step 2 of 7: 3-dehydroquinate synthase (EC 4.2.3.4). Genes: aroB (EKH77_05530, A0A3S9PEG5)
  7-phospho-2-dehydro-3-deoxy-D-arabino-heptonate = 3-dehydroquinate + phosphate [RHEA:21968]
Step 3 of 7: 3-dehydroquinate dehydratase (EC 4.2.1.10). Genes: aroQ (EKH77_05525, A0A3Q9G1N0)
  3-dehydroquinate = 3-dehydroshikimate + H2O [RHEA:21096]
Step 5 of 7: shikimate kinase (EC 2.7.1.71). Genes: aroK (EKH77_05535, A0A3S9PEI7)
  shikimate + ATP = 3-phosphoshikimate + ADP + H(+) [RHEA:13121]
Step 6 of 7: 3-phosphoshikimate 1-carboxyvinyltransferase (EC 2.5.1.19). Genes: aroA (EKH77_21455, A0A3S9PM83)
  3-phosphoshikimate + phosphoenolpyruvate = 5-O-(1-carboxyvinyl)-3-phosphoshikimate + phosphate [RHEA:21256]
Step 7 of 7: chorismate synthase (EC 4.2.3.5). Genes: aroC (EKH77_05540, A0A3Q9FV16)
  5-O-(1-carboxyvinyl)-3-phosphoshikimate = chorismate + phosphate [RHEA:21020]
